Prostaglandin biosynthesis in Atta colombica

Class: Lipid metabolism. Proteins placed by automatic annotation (unreviewed entries).

Other members. Genes: ALC53_01997 (A0A195BRP6)
